One subsystem of EMBL GEMs Alkaliflexus imshenetskii DSM 15055 Z 7010, a genome-scale metabolic model of Alkaliflexus imshenetskii DSM 15055 Z 7010: 21 reactions and 17 genes.
The model file names no subsystems; reactions are grouped by the subsystem or pathway that their identifiers have in BiGG, VMH, KEGG or MetaCyc, so a group may be only a fragment of its pathway.

1. 3-deoxy -D-manno-octulosonic -acid 8-phosphate synthase, EC 2.5.1.55
   D-Arabinose 5-phosphate + H2O + Phosphoenolpyruvate → 3-Deoxy-D-manno-octulosonate 8-phosphate + Phosphate  (cytosol)
   Genes: WP_026475538.1

2. 3-deoxy-manno-octulosonate-8-phosphatase, EC 3.1.3.45
   H2O + 3-Deoxy-D-manno-octulosonate 8-phosphate → 3-Deoxy-D-manno-2-octulosonate + Phosphate  (cytosol)
   Genes: WP_026473032.1 or WP_026474922.1

3. 3-deoxy-manno-octulosonate cytidylyltransferase, EC 2.7.7.38
   CTP + 3-Deoxy-D-manno-2-octulosonate → CMP-3-deoxy-D-manno-octulosonate + Diphosphate  (cytosol)
   Genes: WP_026473865.1

4. 3-deoxy-D-manno-octulosonic acid transferase, EC 2.4.99.12
   CMP-3-deoxy-D-manno-octulosonate + 2,3,2'3'-Tetrakis(beta-hydroxymyristoyl)-D-glucosaminyl-1,6-beta-D-glucosamine 1,4'-bisphosphate → CMP + H+ + KDO-lipid IV(A)  (cytosol)
   Genes: WP_026473977.1

5. 3-deoxy-D-manno-octulosonic acid transferase, EC 2.4.99.13
   CMP-3-deoxy-D-manno-octulosonate + KDO-lipid IV(A) → CMP + H+ + KDO(2)-lipid IV(A)  (cytosol)
   Genes: WP_026473977.1

6. Endotoxin Synthesis (lauroyl transferase), EC 2.3.1.241
   Dodecanoyl-ACP (n-C12:0ACP) + KDO(2)-lipid IV(A) → Acyl carrier protein + KDO(2)-lipid IV(A) with laurate  (cytosol)
   Genes: WP_026475474.1

7. UDP-N-acetylglucosamine acyltransferase, EC 2.3.1.129
   (R)-3-Hydroxytetradecanoyl-[acyl-carrier protein] + UDP-N-acetyl-D-glucosamine ⇌ Acyl carrier protein + UDP-3-O-(3-hydroxytetradecanoyl)-N-acetylglucosamine  (cytosol)
   Genes: WP_026473883.1 or WP_044117891.1 or (WP_026473853.1 and WP_044117891.1)

8. UDP-3-O-acetylglucosamine deacetylase, EC 3.5.1.108
   H2O + UDP-3-O-(3-hydroxytetradecanoyl)-N-acetylglucosamine → Acetate + UDP-3-O-(3-hydroxytetradecanoyl)-D-glucosamine  (cytosol)
   Genes: WP_026473882.1

9. UDP-3-O-(3-hydroxymyristoyl)glucosamine acyltransferase, EC 2.3.1.191
   (R)-3-Hydroxytetradecanoyl-[acyl-carrier protein] + UDP-3-O-(3-hydroxytetradecanoyl)-D-glucosamine → Acyl carrier protein + H+ + UDP-2,3-bis(3-hydroxytetradecanoyl)glucosamine  (cytosol)
   Genes: WP_026473881.1

10. Lipid A disaccaride synthase, EC 2.4.1.182
   2,3-Bis(3-hydroxytetradecanoyl)-beta-D-glucosaminyl 1-phosphate + UDP-2,3-bis(3-hydroxytetradecanoyl)glucosamine → H+ + Lipid A Disaccharide + UDP  (cytosol)
   Genes: WP_026475143.1

11. Tetraacyldisaccharide 4'kinase, EC 2.7.1.130
   ATP + Lipid A Disaccharide → ADP + H+ + 2,3,2'3'-Tetrakis(beta-hydroxymyristoyl)-D-glucosaminyl-1,6-beta-D-glucosamine 1,4'-bisphosphate  (cytosol)
   Genes: WP_026474058.1

12. UDP-sugar hydrolase, EC 3.6.1.54
   H2O + UDP-2,3-bis(3-hydroxytetradecanoyl)glucosamine → 2 H+ + 2,3-Bis(3-hydroxytetradecanoyl)-beta-D-glucosaminyl 1-phosphate + UMP  (cytosol)
   Genes: WP_026474480.1

13. Endotoxin Synthesis (myristoyl transferase), EC 2.3.1.243
   KDO(2)-lipid IV(A) with laurate + Myristoyl-ACP (n-C14:0ACP) → Acyl carrier protein + KDO(2)-lipid (A)  (cytosol)

14. Lipid A transport via ABC system (periplasm)
   ATP [cytosol] + H2O [cytosol] + KDO(2)-lipid (A) [cytosol] → ADP [cytosol] + H+ [cytosol] + Phosphate [cytosol] + KDO(2)-lipid (A) [periplasm]
   Genes: WP_026473018.1 or WP_026474175.1

15. Phosphoethanolamine transferase (c-C16:1)
   KDO(2)-lipid (A) + Phosphatidylethanolamine (dihexadec-9enoyl, n-C16:1) → 1,2-Diacyl-sn-glycerol (dihexadec-9-enoyl, n-C16:1) + Phosphoethanolamine KDO(2)-lipid (A)  (periplasm)
   Genes: WP_026474167.1

16. Phosphoethanolamine lipid A transport via vector (periplasm to extracellular)
   Phosphoethanolamine KDO(2)-lipid (A) [periplasm] → Phosphoethanolamine KDO(2)-lipid (A) [extracellular space]

17. Phosphoethanolamine transferase (c-C16:1)
   KDO(2)-lipid (A) + Phosphatidylethanolamine (dioctadec-11-enoyl, n-C18:1) → 1,2-Diacyl-sn-glycerol (dioctadec-11-enoyl, n-C18:1) + Phosphoethanolamine KDO(2)-lipid (A)  (periplasm)
   Genes: WP_026474167.1

18. Galactosyltransferase LPS O antigen biosynthesis
   Undecaprenyl phosphate + UDPgalactose → UMP + Undecaprenyl-diphosphate-galactose  (cytosol)

19. Rhamnosyl transferase LPS O antigen biosynthesis
   DTDP-L-rhamnose + Undecaprenyl-diphosphate-galactose → DTDP + H+ + Undecaprenyl-diphosphate-galactose-rhamnose  (cytosol)

20. Mannosyl transferase LPS O antigen biosynthesis
   GDP-D-mannose + Undecaprenyl-diphosphate-galactose-rhamnose → GDP + H+ + Undecaprenyl-diphosphate-galactose-rhamnose-mannose  (cytosol)

21. Abequosyl transferase LPS O antigen biosynthesis
   Undecaprenyl-diphosphate-galactose-rhamnose-mannose + CDP-abequose → CDP + H+ + Undecaprenyl diphosphate galactose-rhamnose-mannose-abequose  (cytosol)

Genes: WP_026475474.1, WP_026473865.1, WP_026473032.1, WP_026474922.1, WP_026475538.1, WP_026473018.1, WP_026474175.1, WP_026475143.1, WP_026473977.1, WP_026474167.1, WP_026474058.1, WP_026473881.1, WP_026473883.1, WP_044117891.1, WP_026473853.1, WP_026473882.1, WP_026474480.1

Subsystem: Lipopolysaccharide Biosynthesis / Recycling